Organism: Croceivirga radicis. Proteins placed by automatic annotation (unreviewed entries).

Sub-pathway: L-glutamate from L-proline
Step 2 of 2: L-glutamate gamma-semialdehyde dehydrogenase (EC 1.2.1.88). Genes: BUL40_04825 (A0A1V6LUT0)
  L-glutamate 5-semialdehyde + NAD(+) + H2O = L-glutamate + NADH + 2 H(+) [RHEA:30235]

Pathway: L-proline degradation into L-glutamate (amino-acid degradation) in Croceivirga radicis.
